One subsystem of EMBL GEMs Bradyrhizobium lablabi CCBAU 23086, a genome-scale metabolic model of Bradyrhizobium lablabi CCBAU 23086: 7 reactions and 11 genes.
The model file names no subsystems; reactions are grouped by the subsystem or pathway that their identifiers have in BiGG, VMH, KEGG or MetaCyc, so a group may be only a fragment of its pathway.

reaction | equation | compartment | EC | gene rule | PMID
Alanine racemase | L-Alanine <-> D-Alanine | cytosol | 5.1.1.1 | WP_057857769.1 | -
D-Amino acid dehydrogenase | D-Alanine + Flavin adenine dinucleotide oxidized + H2O -> Flavin adenine dinucleotide reduced + Ammonium + Pyruvate | cytosol | 1.4.99.1 | WP_057860270.1 | -
L-alanine transaminase | 2-Oxoglutarate + L-Alanine <-> L-Glutamate + Pyruvate | cytosol | 2.6.1.2 | WP_057862851.1 or WP_057863511.1 | -
Aspartate transaminase | 2-Oxoglutarate + L-Aspartate <-> L-Glutamate + Oxaloacetate | cytosol | 2.6.1.1 | WP_057857061.1 or WP_057861641.1 or WP_057861884.1 or WP_057862508.1 | -
E L-alanine-alpha-keto acid aminotransferase | L-Alanine + Oxaloacetate <-> L-Aspartate + Pyruvate | cytosol | 2.6.1.12 | WP_057860334.1 | -
Asparagine synthase (glutamine-hydrolysing) | L-Aspartate + ATP + L-Glutamine + H2O -> AMP + L-Asparagine + L-Glutamate + H+ + Diphosphate | cytosol | 6.3.5.4 | WP_057862552.1 | -
L-aspartate oxidase | L-Aspartate + H2O + O2 -> Hydrogen peroxide + Ammonium + Oxaloacetate | cytosol | 1.4.3.2 | WP_057858843.1 | -

Subsystem: Alanine and Aspartate Metabolism